D-alanine biosynthesis in Puia dinghuensis

Class: Amino-acid biosynthesis. Proteins placed by automatic annotation (unreviewed entries).

Sub-pathway: D-alanine from L-alanine
Step 1 of 1: alanine racemase (EC 5.1.1.1). Genes: mur/alr (GCM10011511_42730, A0A8J2UGI8)
  L-alanine = D-alanine [RHEA:20249]
